# Styrene degradation - Streptomyces xiamenensis
KEGG pathway sxi00643
Organism: Streptomyces xiamenensis (Prokaryotes > Bacteria > Actinomycetota > Streptomyces)
The steps and any description are KEGG's general ones. This genome's genes are matched to them by orthology.
Class: Metabolism > Xenobiotics biodegradation and metabolism

Reactions:
  Homogentisate => 4-Maleylacetoacetate. Homogentisate + Oxygen <=> 4-Maleylacetoacetate (R02519, EC 1.13.11.5). Catalysed by homogentisate 1,2-dioxygenase: SXIM_06070.
  4-Fumarylacetoacetate => Fumarate + Acetoacetate. Acetoacetate + Fumarate <=> 4-Fumarylacetoacetate + H2O (R01364, EC 3.7.1.2). Catalysed by fumarylacetoacetase: SXIM_21810.
